Phenylalanine metabolism in Prevotella histicola F0411
Subsystem of AGORA2 Prevotella histicola F0411, a genome-scale metabolic model of Prevotella histicola F0411, version 2.01. It holds 11 reactions and 10 genes.
Reactions are grouped by the subsystem they have in other AGORA2 strains.

reaction | equation | compartment | EC | gene rule | PMID
DDPA: 3-deoxy-D-arabino-heptulosonate 7-phosphate synthetase | D-Erythrose 4-phosphate + H2O + Phosphoenolpyruvate → 2-Dehydro-3-deoxy-D-arabino-heptonate 7-phosphate + phosphate | cytoplasm | 4.1.2.15 | unknown genes and HMPREF9138_RS03875 | -
DHQS: 3-dehydroquinate synthase | 2-Dehydro-3-deoxy-D-arabino-heptonate 7-phosphate → 3-Dehydroquinate + phosphate | cytoplasm | 4.2.3.4 | HMPREF9138_RS04510 | -
DHQTi: 3-dehydroquinate dehydratase, irreversible | 3-Dehydroquinate → 3-Dehydroshikimate + H2O | cytoplasm | 4.2.1.10 | HMPREF9138_RS10855 | -
SHK3Dr: shikimate dehydrogenase | 3-Dehydroshikimate + H+ + NADPH ⇌ NADP+ + Shikimate | cytoplasm | 1.1.1.25 | HMPREF9138_RS03145 | -
SHKK: shikimate kinase | ATP + Shikimate → ADP + H+ + Shikimate 5-phosphate | cytoplasm | 2.7.1.71 | HMPREF9138_RS07745 | -
PSCVT: 3-phosphoshikimate 1-carboxyvinyltransferase | Phosphoenolpyruvate + Shikimate 5-phosphate ⇌ 5-O-(1-Carboxyvinyl)-3-phosphoshikimate + phosphate | cytoplasm | 2.5.1.19 | HMPREF9138_RS00860 | -
CHORS: chorismate synthase | 5-O-(1-Carboxyvinyl)-3-phosphoshikimate → chorismate + phosphate | cytoplasm | 4.2.3.5 | HMPREF9138_RS04190 | -
CHORM: chorismate mutase | chorismate → Prephenate | cytoplasm | 5.4.99.5 | - | -
LARGNAT: L-arogenate:2-oxoglutarate aminotransferase | L-Arogenate + Oxaloacetate ⇌ L-aspartate + Prephenate | cytoplasm | 2.6.1.57 | HMPREF9138_RS03880 | -
PPNDH: prephenate dehydratase | H+ + Prephenate → CO2 + H2O + keto-phenylpyruvate | cytoplasm | 4.2.1.51 | HMPREF9138_RS03885 | -
PHETA1: Phenylalanine Transaminase | 2-Oxoglutarate + L-phenylalanine ⇌ L-glutamate + keto-phenylpyruvate | cytoplasm | 2.6.1.1, 2.6.1.42, 2.6.1.5, 2.6.1.57, 2.6.1.58, 2.6.1.9 | HMPREF9138_RS03880 or (unknown gene and HMPREF9138_RS02395) | -

Genes: HMPREF9138_RS04190, HMPREF9138_RS03875, HMPREF9138_RS04510, HMPREF9138_RS10855, HMPREF9138_RS03880, HMPREF9138_RS02395, HMPREF9138_RS03885, HMPREF9138_RS00860, HMPREF9138_RS03145, HMPREF9138_RS07745